Pathway: Glycerophospholipid metabolism - Chimaeribacter arupi
KEGG pathway caru00564
Organism: Chimaeribacter arupi (Prokaryotes > Bacteria > Enterobacteria > Chimaeribacter)
Derived from the reference map by orthology, which does not show that the pathway is active here.
Class: Metabolism > Lipid metabolism

[Phosphatidylethanolamine (PE) biosynthesis, PA => PS => PE (module M00093, complete in this genome)]
Step 1: Phosphatidate => CDP-diacylglycerol. CTP + Phosphatidate <=> Diphosphate + CDP-diacylglycerol (R01799, EC 2.7.7.41). Catalysed by phosphatidate cytidylyltransferase: cdsA (P0E69_04300).
Step 2: CDP-diacylglycerol => Phosphatidylserine. CDP-diacylglycerol + L-Serine <=> CMP + Phosphatidylserine (R01800, EC 2.7.8.8). Catalysed by CDP-diacylglycerol---serine O-phosphatidyltransferase: pssA (P0E69_15995).
Step 3: Phosphatidylserine => Phosphatidylethanolamine. Phosphatidylserine <=> Phosphatidylethanolamine + CO2 (R02055, EC 4.1.1.65). Catalysed by phosphatidylserine decarboxylase: asd (P0E69_02315).

[Further reactions]
  1,2-Diacyl-sn-glycerol => Phosphatidate. ATP + 1,2-Diacyl-sn-glycerol <=> ADP + Phosphatidate (R02240, EC 2.7.1.107). Catalysed by diacylglycerol kinase (ATP): P0E69_18245.
  Phosphatidylcholine => 1-Acyl-sn-glycero-3-phosphocholine. Phosphatidylcholine + H2O <=> 1-Acyl-sn-glycero-3-phosphocholine + Fatty acid (R01315, EC 3.1.1.4). Catalysed by phospholipase A1/A2: pldA (P0E69_18900).
  Phosphatidylcholine => 2-Acyl-sn-glycero-3-phosphocholine. Phosphatidylcholine + H2O <=> 2-Acyl-sn-glycero-3-phosphocholine + Fatty acid (R01316, EC 3.1.1.32). Catalysed by phospholipase A1/A2: pldA.
  sn-Glycero-3-phosphocholine => sn-Glycerol 3-phosphate + Choline. sn-Glycero-3-phosphocholine + H2O <=> Choline + sn-Glycerol 3-phosphate (R01030, EC 3.1.4.46). Catalysed by glycerophosphoryl diester phosphodiesterase: ugpQ (P0E69_18715).
  sn-Glycerol 3-phosphate <=> Glycerone phosphate. sn-Glycerol 3-phosphate + NAD+ <=> Glycerone phosphate + NADH + H+ (R00842, EC 1.1.1.94). Catalysed by glycerol-3-phosphate dehydrogenase (NAD(P)+): gpsA (P0E69_19435).
  1-Acyl-sn-glycerol 3-phosphate => Phosphatidate. Phosphatidate + CoA <=> 1-Acyl-sn-glycerol 3-phosphate + Acyl-CoA (R02241, EC 2.3.1.51). Catalysed by 1-acyl-sn-glycerol-3-phosphate acyltransferase: P0E69_03390.
  sn-Glycerol 3-phosphate <=> Glycerone phosphate. sn-Glycerol 3-phosphate + NADP+ <=> Glycerone phosphate + NADPH + H+ (R00844, EC 1.1.1.94). Catalysed by glycerol-3-phosphate dehydrogenase (NAD(P)+): gpsA.
  sn-Glycerol 3-phosphate <=> Glycerone phosphate. sn-Glycerol 3-phosphate + FAD <=> Glycerone phosphate + FADH2 (R00848, EC 1.1.5.3). Catalysed by glycerol-3-phosphate dehydrogenase: glpD (P0E69_00905).
  sn-Glycerol 3-phosphate => 1-Acyl-sn-glycerol 3-phosphate. sn-Glycerol 3-phosphate + Acyl-CoA <=> 1-Acyl-sn-glycerol 3-phosphate + CoA (R00851, EC 2.3.1.15). Catalysed by glycerol-3-phosphate O-acyltransferase: plsB (P0E69_18250).
  sn-Glycerol 3-phosphate => 1-Acyl-sn-glycerol 3-phosphate. Acyl phosphate + sn-Glycerol 3-phosphate <=> 1-Acyl-sn-glycerol 3-phosphate + Orthophosphate (R12241, EC 2.3.1.275). Catalysed by acyl phosphate:glycerol-3-phosphate acyltransferase: plsY (P0E69_03225).
  Phosphatidylserine => 2-Acyl-sn-glycero-3-phosphoserine. Phosphatidylserine + H2O <=> 2-Acyl-sn-glycero-3-phosphoserine + Fatty acid (R04034, EC 3.1.1.32). Catalysed by phospholipase A1/A2: pldA.
  Phosphatidylethanolamine => 1-Acyl-sn-glycero-3-phosphoethanolamine. Phosphatidylethanolamine + H2O <=> 1-Acyl-sn-glycero-3-phosphoethanolamine + Fatty acid (R02053, EC 3.1.1.4). Catalysed by phospholipase A1/A2: pldA.
  sn-Glycero-3-phosphoethanolamine => Ethanolamine + sn-Glycerol 3-phosphate. sn-Glycero-3-phosphoethanolamine + H2O <=> Ethanolamine + sn-Glycerol 3-phosphate (R01470, EC 3.1.4.46). Catalysed by glycerophosphoryl diester phosphodiesterase: ugpQ.
  Phosphatidylethanolamine => 2-Acyl-sn-glycero-3-phosphoethanolamine. Phosphatidylethanolamine + H2O <=> 2-Acyl-sn-glycero-3-phosphoethanolamine + Fatty acid (R02054, EC 3.1.1.32). Catalysed by phospholipase A1/A2: pldA.
  2-Acyl-sn-glycero-3-phosphoethanolamine => Phosphatidylethanolamine. Acyl-[acyl-carrier protein] + 2-Acyl-sn-glycero-3-phosphoethanolamine <=> Acyl-carrier protein + Phosphatidylethanolamine (R04864, EC 2.3.1.40). Catalysed by acyl-[acyl-carrier-protein]-phospholipid O-acyltransferase / long-chain-fatty-acid--[acyl-carrier-protein] ligase: aas (P0E69_04065).
  CDP-diacylglycerol => Phosphatidate. CDP-diacylglycerol + H2O <=> CMP + Phosphatidate (R01797, EC 3.6.1.26). Catalysed by CDP-diacylglycerol pyrophosphatase: P0E69_00565.
  CDP-diacylglycerol => Phosphatidylglycerophosphate. CDP-diacylglycerol + sn-Glycerol 3-phosphate <=> CMP + Phosphatidylglycerophosphate (R01801, EC 2.7.8.5). Catalysed by CDP-diacylglycerol---glycerol-3-phosphate 3-phosphatidyltransferase: pgsA (P0E69_12615).
  Phosphatidylglycerophosphate => Phosphatidylglycerol. Phosphatidylglycerophosphate + H2O <=> Phosphatidylglycerol + Orthophosphate (R02029, EC 3.1.3.27). Catalysed by phosphatidylglycerophosphatase A: pgpA (P0E69_15175); phosphatidylglycerophosphatase B: pgpB (P0E69_11035); phosphatidylglycerophosphatase C: yfhb (P0E69_04880).
  Phosphatidylglycerol => Cardiolipin. 2 Phosphatidylglycerol <=> Cardiolipin + Glycerol (R07390, EC 2.7.8.-). Catalysed by cardiolipin synthase A/B: cls (P0E69_11175).

[Other genes on the map]
  pldB (P0E69_18880): lysophospholipase L2 [K01048; EC 3.1.1.5]

[Modules complete in this genome]
  Phosphatidylethanolamine (PE) biosynthesis, PA => PS => PE (M00093)
